Pathway: Riboflavin metabolism - Dickeya dadantii 3937
KEGG pathway ddd00740
Organism: Dickeya dadantii 3937 (Prokaryotes > Bacteria > Enterobacteria > Dickeya)
Projected from a reference pathway through KEGG orthologs, so not all of it need apply to this organism.
Class: Metabolism > Metabolism of cofactors and vitamins

Riboflavin biosynthesis, plants and bacteria, GTP => riboflavin/FMN/FAD (module M00125, complete in this genome)
1) GTP => 2,5-Diamino-6-(5-phospho-D-ribosylamino)pyrimidin-4(3H)-one. GTP + 4 H2O <=> Formate + 2,5-Diamino-6-(5-phospho-D-ribosylamino)pyrimidin-4(3H)-one + 2 Orthophosphate (R00425, EC 3.5.4.25). Catalysed by GTP cyclohydrolase II: Dda3937_00140, ribA (Dda3937_04041).
2) 2,5-Diamino-6-(5-phospho-D-ribosylamino)pyrimidin-4(3H)-one => 5-Amino-6-(5'-phosphoribosylamino)uracil. 2,5-Diamino-6-(5-phospho-D-ribosylamino)pyrimidin-4(3H)-one + H2O <=> 5-Amino-6-(5'-phosphoribosylamino)uracil + Ammonia (R03459, EC 3.5.4.26). Catalysed by diaminohydroxyphosphoribosylaminopyrimidine deaminase / 5-amino-6-(5-phosphoribosylamino)uracil reductase: ribD (Dda3937_01955).
3) 5-Amino-6-(5'-phosphoribosylamino)uracil => 5-Amino-6-(5'-phospho-D-ribitylamino)uracil. 5-Amino-6-(5'-phospho-D-ribitylamino)uracil + NADP+ <=> 5-Amino-6-(5'-phosphoribosylamino)uracil + NADPH + H+ (R03458, EC 1.1.1.193). Catalysed by diaminohydroxyphosphoribosylaminopyrimidine deaminase / 5-amino-6-(5-phosphoribosylamino)uracil reductase: ribD.
4) 5-Amino-6-(5'-phospho-D-ribitylamino)uracil => 5-Amino-6-(1-D-ribitylamino)uracil. 5-Amino-6-(5'-phospho-D-ribitylamino)uracil + H2O <=> 5-Amino-6-(1-D-ribitylamino)uracil + Orthophosphate (R07280, EC 3.1.3.104). Catalysed by FMN hydrolase / 5-amino-6-(5-phospho-D-ribitylamino)uracil phosphatase: yigB (Dda3937_00300).
5) New starting compound: D-Ribulose 5-phosphate => L-3,4-Dihydroxybutan-2-one 4-phosphate. D-Ribulose 5-phosphate <=> L-3,4-Dihydroxybutan-2-one 4-phosphate + Formate (R07281, EC 4.1.99.12). Catalysed by 3,4-dihydroxy 2-butanone 4-phosphate synthase: ribB (Dda3937_01433).
6) 5-Amino-6-(1-D-ribitylamino)uracil + L-3,4-Dihydroxybutan-2-one 4-phosphate => 6,7-Dimethyl-8-(D-ribityl)lumazine. 5-Amino-6-(1-D-ribitylamino)uracil + L-3,4-Dihydroxybutan-2-one 4-phosphate <=> 6,7-Dimethyl-8-(D-ribityl)lumazine + 2 H2O + Orthophosphate (R04457, EC 2.5.1.78). Catalysed by 6,7-dimethyl-8-ribityllumazine synthase: ribE (Dda3937_01956).
7) 6,7-Dimethyl-8-(D-ribityl)lumazine => Riboflavin. 2 6,7-Dimethyl-8-(D-ribityl)lumazine <=> Riboflavin + 5-Amino-6-(1-D-ribitylamino)uracil (R00066, EC 2.5.1.9). Catalysed by riboflavin synthase: ribC (Dda3937_04105).
8) Riboflavin => FMN. ATP + Riboflavin <=> ADP + FMN (R00549, EC 2.7.1.26). Catalysed by riboflavin kinase / FMN adenylyltransferase: ribF (Dda3937_00380).
9) FMN => FAD. ATP + FMN <=> Diphosphate + FAD (R00161, EC 2.7.7.2). Catalysed by riboflavin kinase / FMN adenylyltransferase: ribF.

Further reactions
- FMN => Riboflavin. FMN + H2O <=> Riboflavin + Orthophosphate (R00548, EC 3.1.3.102, 3.1.3.2). Catalysed by 4-phytase / acid phosphatase: Dda3937_01138; FMN hydrolase / 5-amino-6-(5-phospho-D-ribitylamino)uracil phosphatase: yigB.
- Riboflavin => Reduced riboflavin. Reduced riboflavin + NADP+ <=> Riboflavin + NADPH + H+ (R05707, EC 1.5.1.41). Catalysed by NAD(P)H-flavin reductase: fre (Dda3937_02071).
- FMN => Reduced FMN. Reduced FMN + NAD+ <=> FMN + NADH + H+ (R05705, EC 1.5.1.41). Catalysed by NAD(P)H-flavin reductase: fre.
- Dimethylallyl phosphate + Reduced FMN => Prenylated FMNH2. Dimethylallyl phosphate + Reduced FMN <=> Prenylated FMNH2 + Orthophosphate (R11225, EC 2.5.1.129). Catalysed by flavin prenyltransferase: ubiX (Dda3937_00101).
- FMN => Reduced FMN. Reduced FMN + NADP+ <=> FMN + NADPH + H+ (R05706, EC 1.5.1.38). Catalysed by FMN reductase: ssuE (Dda3937_03512).
- Riboflavin => Reduced riboflavin. Reduced riboflavin + NAD+ <=> Riboflavin + NADH + H+ (R09750, EC 1.5.1.41). Catalysed by NAD(P)H-flavin reductase: fre.
- Dimethylallyl diphosphate => Dimethylallyl phosphate. Dimethylallyl diphosphate + H2O <=> Dimethylallyl phosphate + Orthophosphate (R12896, EC 3.6.1.-). Catalysed by ADP-ribose diphosphatase: nudF (Dda3937_04303); phosphatase NudJ: ymfB (Dda3937_02084).
- Prenol => Dimethylallyl phosphate. Prenol + ATP <=> Dimethylallyl phosphate + ADP (R12897, EC 2.7.1.-). Catalysed by hydroxyethylthiazole kinase: thiM (Dda3937_02806).

Modules complete in this genome
- Riboflavin biosynthesis, plants and bacteria, GTP => riboflavin/FMN/FAD (M00125)
